Organism: Demequina lutea. Proteins placed by automatic annotation (unreviewed entries).

Sub-pathway: 5-aminolevulinate from L-glutamyl-tRNA(Glu)
Step 1 of 2: glutamyl-tRNA reductase (EC 1.2.1.70). Genes: hemA (BKA03_002417, A0A7Z0CKV2)
  (S)-4-amino-5-oxopentanoate + tRNA(Glu) + NADP(+) = L-glutamyl-tRNA(Glu) + NADPH + H(+) [RHEA:12344]
Step 2 of 2: glutamate-1-semialdehyde 2,1-aminomutase (EC 5.4.3.8). Genes: hemL (BKA03_001145, A0A7Z0CH11)
  (S)-4-amino-5-oxopentanoate = 5-aminolevulinate [RHEA:14265]

Sub-pathway: coproporphyrinogen-III from 5-aminolevulinate
Step 1 of 4: porphobilinogen synthase (EC 4.2.1.24). Genes: BKA03_001144 (A0A7Z0CJS4)
  2 5-aminolevulinate = porphobilinogen + 2 H2O + H(+) [RHEA:24064]
Step 3 of 4: uroporphyrinogen-III synthase (EC 4.2.1.75). Genes: BKA03_001143 (A0A7Z0CHP0)
  hydroxymethylbilane = uroporphyrinogen III + H2O [RHEA:18965]
Step 4 of 4: uroporphyrinogen decarboxylase (EC 4.1.1.37). Genes: hemE (BKA03_002416, A0A7Y9ZBG3)
  uroporphyrinogen III + 4 H(+) = coproporphyrinogen III + 4 CO2 [RHEA:19865]

Pathway: protoporphyrin-IX biosynthesis (porphyrin-containing compound metabolism) in Demequina lutea.
